Organism: Marchantia polymorpha
Source: MapMan bin assignment (MapMan store resource 538)

2S globulin (2):
mapoly0092s0054, mapoly0117s0050

MapMan bin: Protein homeostasis > protein storage > seed storage protein activities
Identifier: 19.5.1
Parent bin: Protein homeostasis > protein storage
Child terms with annotated genes: Protein homeostasis > protein storage > seed storage protein activities > 2S globulin (2)
